MapMan bin: Protein biosynthesis > ribosome biogenesis > rRNA biosynthesis > post-transcriptional rRNA modification > methylation > C/D small nucleolar ribonucleoprotein (snoRNP) rRNA methylation complex > auxiliary assembly component NUFIP
Species: Oryza brachyantha
Database: MapMan bin assignment (PLAZA 5.0)
Identifier: 17.1.1.2.1.5.5
Parent bin: Protein biosynthesis > ribosome biogenesis > rRNA biosynthesis > post-transcriptional rRNA modification > methylation > C/D small nucleolar ribonucleoprotein (snoRNP) rRNA methylation complex

Genes assigned to this bin (1):
- OB01G43700
